KBase model GCF_000970205.1: Reactions with no subsystem
Organism: Methanosarcina mazei S-6
170 reactions and 89 genes.

- 24 UDP-glucose + Palmitoyllipoteichoic acid (n=24), linked, unsubstituted <=> 24 UDP + Palmitoyllipoteichoic acid (n=24), linked, glucose substituted in the cytosol. palmitoyl-lipoteichoic acid synthesis (n=24), linked, glucose substituted (EC 2.4.1.52), encoded by MSMAS_RS17800.
- ATP + CoA + fa6 => PPi + AMP + fa6coa in the cytosol. FACOAL160(ISO) (EC 6.2.1.3), encoded by MSMAS_RS03690 and MSMAS_RS12330.
- Citrate <=> Isocitrate in the cytosol. citrate hydroxymutase (EC 4.2.1.3), encoded by acnA [MSMAS_RS16705].
- => DNA replication in the cytosol. DNA replication, encoded by scpB [MSMAS_RS01440] and MSMAS_RS05910 and MSMAS_RS01435 and dnaG [MSMAS_RS00100] and MSMAS_RS08570 and smc [MSMAS_RS01430] and MSMAS_RS10675 and gyrA [MSMAS_RS12200] and gyrB [MSMAS_RS12205].
- 35.5403 H2O + 40.1102 ATP + 0.00309647 NAD + 0.00309647 NADP + 0.00309647 CoA + 0.00309647 FAD + 0.00309647 Pyridoxal phosphate + 0.00309647 S-Adenosyl-L-methionine + 0.219088 L-Glutamate + 0.00309647 Heme + 0.00309647 Mn2+ + 0.50987 Glycine + 0.00309647 Zn2+ + 0.427934 L-Alanine + 0.135407 GTP + 0.285438 L-Lysine + 0.200831 L-Aspartate + 0.00309647 GSH + 0.00309647 Sulfate + 0.246697 L-Arginine + 0.0841036 CTP + 0.219088 L-Glutamine + 0.179456 L-Serine + 0.00309647 TPP + 0.00309647 Cu2+ + 0.127801 L-Methionine + 0.0908319 UTP + 0.00309647 Ca2+ + 0.0472019 L-Tryptophan + 0.154519 L-Phenylalanine + 0.120677 L-Tyrosine + 0.0761465 L-Cysteine + 0.00309647 Tetrahydrofolate + 0.00309647 Cl- + 0.375389 L-Leucine + 0.0187779 dATP + 0.00309647 Putrescine + 0.0792636 L-Histidine + 0.184355 L-Proline + 0.200831 L-Asparagine + 0.00309647 Co2+ + 0.352233 L-Valine + 0.211073 L-Threonine + 0.00309647 Calomide + 0.00309647 10-Formyltetrahydrofolate + 0.00309647 K+ + 0.00309647 Riboflavin + 0.0132663 dGTP + 0.00309647 Mg + 0.00309647 Spermidine + 0.241799 L-Isoleucine + 0.00309647 5-Methyltetrahydrofolate + 0.0132663 dCTP + 0.0187779 TTP + 0.00309647 Siroheme + 0.0250106 Bactoprenyl diphosphate + 0.00309647 Fe2+ + 0.00309647 fe3 + 0.00309647 ACP + 0.00309647 2-Demethylmenaquinone 8 + 0.0250106 core oligosaccharide lipid A + 0.00309647 Menaquinone 8 + 0.010648 phosphatidylethanolamine dioctadecanoyl + 0.010648 Phosphatidylglycerol dioctadecanoyl + 0.00309647 Ubiquinone-8 + 0.0250106 Peptidoglycan polymer (n subunits) + 0.010648 Diisoheptadecanoylphosphatidylethanolamine + 0.010648 Dianteisoheptadecanoylphosphatidylethanolamine + 0.010648 Diisoheptadecanoylphosphatidylglycerol + 0.010648 Dianteisoheptadecanoylphosphatidylglycerol + 0.010648 Stearoylcardiolipin (B. subtilis) + 0.010648 Isoheptadecanoylcardiolipin (B. subtilis) + 0.010648 Anteisoheptadecanoylcardiolipin (B. subtilis) + Protein biosynthesis + DNA replication + RNA transcription => 40 ADP + 39.9969 Phosphate + 0.484606 PPi + 40 H+ + 0.00309647 Dimethylbenzimidazole + 0.00309647 Cobinamide + Biomass + 0.00309647 apo-ACP + 0.0250106 Peptidoglycan polymer (n-1 subunits) in the cytosol. GramNegativeBiomass auto biomass, no gene assigned.
- Undecaprenyl-diphospho-N-acetylmuramoyl--N-acetylglucosamine-L-ala-D-glu-meso-2-6-diaminopimeloyl-D-ala-D-ala + Peptidoglycan polymer (n-1 subunits) => Bactoprenyl diphosphate + Peptidoglycan polymer (n subunits) in the cytosol. Peptidoglycan subunit synthesis, no gene assigned.
- H2O + gly-asp-L <=> Glycine + L-Aspartate in the cytosol. aminopeptidase (EC 3.4.13.18), encoded by map [MSMAS_RS16865] or MSMAS_RS05395 or pepD [MSMAS_RS10495].
- H2O + Gly-Phe <=> Glycine + L-Phenylalanine in the cytosol. Gly-Phe aminopeptidase (EC 3.4.11.2), encoded by map [MSMAS_RS16865] or MSMAS_RS05395 or pepD [MSMAS_RS10495].
- H2O + L-alanylglycine <=> Glycine + L-Alanine in the cytosol. aminopeptidase (EC 3.4.13.18), encoded by map [MSMAS_RS16865] or MSMAS_RS05395 or pepD [MSMAS_RS10495].
- H2O + Gly-Tyr <=> Glycine + L-Tyrosine in the cytosol. Gly-Try aminopeptidase (EC 3.4.11.2), encoded by map [MSMAS_RS16865] or MSMAS_RS05395 or pepD [MSMAS_RS10495].
- H2O + Gly-Gln <=> Glycine + L-Glutamine in the cytosol. aminopeptidase (EC 3.4.13.18), encoded by map [MSMAS_RS16865] or MSMAS_RS05395 or pepD [MSMAS_RS10495].
- H2O + Gly-Cys <=> Glycine + L-Cysteine in the cytosol. Gly-Cys aminopeptidase (EC 3.4.11.2), encoded by map [MSMAS_RS16865] or MSMAS_RS05395 or pepD [MSMAS_RS10495].
- H2O + gly-glu-L <=> L-Glutamate + Glycine in the cytosol. methionyl aminopeptidase, encoded by map [MSMAS_RS16865] or MSMAS_RS05395 or pepD [MSMAS_RS10495].
- H2O + ala-L-glu-L <=> L-Glutamate + L-Alanine in the cytosol. methionyl aminopeptidase, encoded by map [MSMAS_RS16865] or MSMAS_RS05395 or pepD [MSMAS_RS10495].
- 2-Oxoglutarate + 4-Hydroxy-L-glutamate <=> L-Glutamate + 4-Hydroxy-2-oxoglutarate in the cytosol. 4-Hydroxy-L-glutamate:2-oxoglutarate aminotransferase (EC 2.6.1.23), encoded by MSMAS_RS05595 and MSMAS_RS14065 and hisC [MSMAS_RS17320] and MSMAS_RS12460.
- H2O + ala-L-Thr-L <=> L-Alanine + L-Threonine in the cytosol. methionyl aminopeptidase, encoded by map [MSMAS_RS16865] or MSMAS_RS05395 or pepD [MSMAS_RS10495].
- H2O + Ala-Gln <=> L-Alanine + L-Glutamine in the cytosol. aminopeptidase (EC 3.4.13.18), encoded by map [MSMAS_RS16865] or MSMAS_RS05395 or pepD [MSMAS_RS10495].
- H2O + ala-L-asp-L <=> L-Alanine + L-Aspartate in the cytosol. aminopeptidase (EC 3.4.13.18), encoded by map [MSMAS_RS16865] or MSMAS_RS05395 or pepD [MSMAS_RS10495].
- H2O + Ala-His <=> L-Alanine + L-Histidine in the cytosol. aminopeptidase (EC 3.4.13.18), encoded by map [MSMAS_RS16865] or MSMAS_RS05395 or pepD [MSMAS_RS10495].
- H2O + H+ + met-L-ala-L <=> L-Alanine + L-Methionine in the cytosol. methionyl aminopeptidase, encoded by map [MSMAS_RS16865] or MSMAS_RS05395 or pepD [MSMAS_RS10495].
- H2O + Gly-Met <=> Glycine + L-Methionine in the cytosol. aminopeptidase (EC 3.4.13.18), encoded by map [MSMAS_RS16865] or MSMAS_RS05395 or pepD [MSMAS_RS10495].
- H2O + Gly-Leu <=> Glycine + L-Leucine in the cytosol. Gly-Leu aminopeptidase (EC 3.4.11.2), encoded by map [MSMAS_RS16865] or MSMAS_RS05395 or pepD [MSMAS_RS10495].
- H2O + gly-asn-L <=> Glycine + L-Asparagine in the cytosol. methionyl aminopeptidase, encoded by map [MSMAS_RS16865] or MSMAS_RS05395 or pepD [MSMAS_RS10495].
- 24 UDP-glucose + Isopentadecanoyllipoteichoic acid (n=24), linked, unsubstituted <=> 24 UDP + Isopentadecanoyllipoteichoic acid (n=24), linked, glucose substituted in the cytosol. isopentadecanoyl-lipoteichoic acid synthesis (n=24), linked, glucose substituted (EC 2.4.1.52), encoded by MSMAS_RS17800.
- CTP + 1,2-diisohexadecanoyl-sn-glycerol 3-phosphate <=> PPi + H+ + CDP-1,2-diisohexadecanoylglycerol in the cytosol. isohexadecanoyl-phosphatidate cytidylyltransferase (EC 2.7.7.41), encoded by MSMAS_RS06320.
- L-Serine + CDP-1,2-diisohexadecanoylglycerol => CMP + 2 H+ + Diisohexadecanoylphosphatidylserine in the cytosol. isohexadecanoyl-CDPdiacylglycerol-serine O-phosphatidyltransferase (EC 2.7.8.8), encoded by MSMAS_RS17330.
- 2 H+ + Diisohexadecanoylphosphatidylserine <=> CO2 + Diisohexadecanoylphosphatidylethanolamine in the cytosol. isohexadecanoyl-phosphatidylserine decarboxylase (EC 4.1.1.65), encoded by MSMAS_RS17335.
- Glycerol-3-phosphate + CDP-1,2-diisohexadecanoylglycerol <=> CMP + Diisohexadecanoylphosphatidylglycerophosphate in the cytosol. isohexadecanoyl-CDPdiacylglycerol:sn-glycerol-3-phosphate 3-phosphatidyltransferase (EC 2.7.8.5), encoded by MSMAS_RS15885 and MSMAS_RS16665.
- NADPH + H+ + 8-methyl-3-oxo-nonanoyl-ACP <=> NADP + 8-methyl-3-hydroxy-nonanoyl-ACP in the cytosol. 8-methyl-3-oxo-nonanoyl-ACP:NADP+ oxidoreductase (EC 1.1.1.0), encoded by MSMAS_RS07755.
- H+ + ALCTT => CO2 + ACTN in the cytosol. 2-Acetolactate carboxy-lyase (EC 4.1.1.5), encoded by budA [MSMAS_RS03560].
- NAD + TTP <=> NADP + H+ + dTDP in the cytosol. NAD kinase (dTTP) (EC 2.7.1.23), encoded by MSMAS_RS10395.
- H2O + gly-pro-L => Glycine + L-Proline in the cytosol. methionyl aminopeptidase, encoded by map [MSMAS_RS16865] or MSMAS_RS05395 or pepD [MSMAS_RS10495].
- ATP + CoA + fa4 => PPi + AMP + fa4coa in the cytosol. FACOAL150(anteiso) (EC 6.2.1.3), encoded by MSMAS_RS03690 and MSMAS_RS12330.
- NADPH + H+ + 3-Oxooctodecanoyl-ACP <=> NADP + 3-Hydroxyoctodecanoyl-ACP in the cytosol. 3-Hydroxyoctodecanoyl-ACP:NADP+ oxidoreductase (EC 1.1.1.0), encoded by MSMAS_RS07755.
- CTP + 1,2-diisotetradecanoyl-sn-glycerol 3-phosphate <=> PPi + H+ + CDP-1,2-diisotetradecanoylglycerol in the cytosol. isotetradecanoyl-phosphatidate cytidylyltransferase (EC 2.7.7.41), encoded by MSMAS_RS06320.
- L-Serine + CDP-1,2-diisotetradecanoylglycerol => CMP + 2 H+ + Diisotetradecanoylphosphatidylserine in the cytosol. isotetradecanoyl-CDPdiacylglycerol-serine O-phosphatidyltransferase (EC 2.7.8.8), encoded by MSMAS_RS17330.
- 2 H+ + Diisotetradecanoylphosphatidylserine <=> CO2 + Diisotetradecanoylphosphatidylethanolamine in the cytosol. isotetradecanoyl-phosphatidylserine decarboxylase (EC 4.1.1.65), encoded by MSMAS_RS17335.
- Glycerol-3-phosphate + CDP-1,2-diisotetradecanoylglycerol <=> CMP + Diisotetradecanoylphosphatidylglycerophosphate in the cytosol. isotetradecanoyl-CDPdiacylglycerol:sn-glycerol-3-phosphate 3-phosphatidyltransferase (EC 2.7.8.5), encoded by MSMAS_RS15885 and MSMAS_RS16665.
- CO2 + Acetyl-CoA + H+ + Reducedferredoxin <=> CoA + Pyruvate + Oxidizedferredoxin in the cytosol. pyruvate ferredoxin oxidoreductase (EC 1.2.7.1), encoded by MSMAS_RS17655 or porB [MSMAS_RS17670] or porA [MSMAS_RS17665] or porD [MSMAS_RS17660].
- TPP + ALCTT <=> Pyruvate + 2-Hydroxyethyl-ThPP in the cytosol. 2-Acetolactate pyruvate-lyase (carboxylating) (EC 2.2.1.6), encoded by ilvN [MSMAS_RS03425] and MSMAS_RS03420 and MSMAS_RS03385.
- 2 H2O + Pyruvate + Oxaloacetate + H+ => 3 O2 + Pimelate in the cytosol. Lumped reaction for synthesis of pime, no gene assigned.
- 2-Oxobutyrate + 2-Hydroxyethyl-ThPP <=> TPP + 2-Aceto-2-hydroxybutanoate in the cytosol. (S)-2-Aceto-2-hydroxybutanoate pyruvate-lyase (carboxylating) (EC 2.2.1.6), encoded by ilvN [MSMAS_RS03425] and MSMAS_RS03420 and MSMAS_RS03385.
- ATP + H2CO3 + AIR => ADP + Phosphate + H+ + 5'-Phosphoribosyl-4-carboxy-5-aminoimidazole in the cytosol. NCAIR synthetase and NCAIR mutase, encoded by MSMAS_RS12500 and purE [MSMAS_RS13510].
- NADPH + H+ + 4-methyl-3-oxo-pentanoyl-ACP <=> NADP + 4-methyl-3-hydroxy-pentanoyl-ACP in the cytosol. 4-methyl-3-oxo-pentanoyl-ACP:NADP+ oxidoreductase (EC 1.1.1.0), encoded by MSMAS_RS07755.
- NADPH + H+ + 10-methyl-3-oxo-undecanoyl-ACP <=> NADP + 10-methyl-3-hydroxy-undecanoyl-ACP in the cytosol. 10-methyl-3-oxo-undecanoyl-ACP:NADP+ oxidoreductase (EC 1.1.1.0), encoded by MSMAS_RS07755.
- H2O + AIR <=> 0.5 O2 + Phosphate + H+ + Glycolaldehyde + Toxopyrimidine in the cytosol. 4-amino-5-hydroxymethyl-2-methylpyrimidine synthetase, encoded by thiC [MSMAS_RS01460] and thiC [MSMAS_RS05915].
- => RNA transcription in the cytosol. RNA transcription, encoded by MSMAS_RS15435.
- 24 UDP-glucose + Anteisoheptadecanoyllipoteichoic acid (n=24), linked, unsubstituted <=> 24 UDP + Anteisoheptadecanoyllipoteichoic acid (n=24), linked, glucose substituted in the cytosol. anteisoheptadecanoyl-lipoteichoic acid synthesis (n=24), linked, glucose substituted (EC 2.4.1.52), encoded by MSMAS_RS17800.
- H2O + NAD + Aminoacetaldehyde => NADH + Glycine + 2 H+ in the cytosol. aldehyde dehydrogenase (aminoacetaldehyde, NAD), encoded by MSMAS_RS06795.
- H2O + Ala-Leu => L-Alanine + L-Leucine in the cytosol. aminopeptidase (EC 3.4.13.18), encoded by map [MSMAS_RS16865] or MSMAS_RS05395 or pepD [MSMAS_RS10495].
- 24 UDP-glucose + Myristoyllipoteichoic acid (n=24), linked, unsubstituted <=> 24 UDP + Myristoyllipoteichoic acid (n=24), linked, glucose substituted in the cytosol. myristoyl-lipoteichoic acid synthesis (n=24), linked, glucose substituted (EC 2.4.1.52), encoded by MSMAS_RS17800.
- ATP + CoA + fa12 => PPi + AMP + fa12coa in the cytosol. FACOAL170(anteiso) (EC 6.2.1.3), encoded by MSMAS_RS03690 and MSMAS_RS12330.
- Glycerol-3-phosphate + fa12coa => CoA + 1-anteisoheptadecanoyl-sn-glycerol 3-phosphate in the cytosol. anteisoheptadecanoyl-glycerol-3-phosphate O-acyltransferase (EC 2.3.1.15), no gene assigned.
- fa12coa + 1-anteisoheptadecanoyl-sn-glycerol 3-phosphate => CoA + H+ + 1,2-dianteisoheptadecanoyl-sn-glycerol 3-phosphate in the cytosol. anteisoheptadecanoyl-1-acylglycerol-3-phosphate O-acyltransferase (EC 2.3.1.51), no gene assigned.
- CTP + 1,2-dianteisoheptadecanoyl-sn-glycerol 3-phosphate <=> PPi + H+ + CDP-1,2-dianteisoheptadecanoylglycerol in the cytosol. anteisoheptadecanoyl-phosphatidate cytidylyltransferase (EC 2.7.7.41), encoded by MSMAS_RS06320.
- L-Serine + CDP-1,2-dianteisoheptadecanoylglycerol => CMP + 2 H+ + Dianteisoheptadecanoylphosphatidylserine in the cytosol. anteisoheptadecanoyl-CDPdiacylglycerol-serine O-phosphatidyltransferase (EC 2.7.8.8), encoded by MSMAS_RS17330.
- 2 H+ + Dianteisoheptadecanoylphosphatidylserine <=> CO2 + Dianteisoheptadecanoylphosphatidylethanolamine in the cytosol. anteisoheptadecanoyl-phosphatidylserine decarboxylase (EC 4.1.1.65), encoded by MSMAS_RS17335.
- Glycerol-3-phosphate + CDP-1,2-dianteisoheptadecanoylglycerol <=> CMP + Dianteisoheptadecanoylphosphatidylglycerophosphate in the cytosol. anteisoheptadecanoyl-CDPdiacylglycerol:sn-glycerol-3-phosphate 3-phosphatidyltransferase (EC 2.7.8.5), encoded by MSMAS_RS15885 and MSMAS_RS16665.
- H2O + Dianteisoheptadecanoylphosphatidylglycerophosphate => Phosphate + H+ + Dianteisoheptadecanoylphosphatidylglycerol in the cytosol. anteisoheptadecanoyl-Phosphatidylglycerophosphate phosphohydrolase (EC 3.1.3.27), no gene assigned.
- 2 Dianteisoheptadecanoylphosphatidylglycerol => Glycerol + Anteisoheptadecanoylcardiolipin (B. subtilis) in the cytosol. anteisoheptadecanoyl-cardiolipin synthase, no gene assigned.
- => Protein biosynthesis in the cytosol. Protein biosynthesis, encoded by gatC [MSMAS_RS00470] and MSMAS_RS15570 and metG [MSMAS_RS02305] and gatA [MSMAS_RS00465] and lysS [MSMAS_RS14720] and MSMAS_RS05205 and MSMAS_RS07360 and cysS [MSMAS_RS14745] and hisS [MSMAS_RS13965] and ileS [MSMAS_RS09120] and leuS [MSMAS_RS05375] and alaS [MSMAS_RS16930] and MSMAS_RS17000 and serS [MSMAS_RS02315] and aspS [MSMAS_RS06675] and pheS [MSMAS_RS17005] and pheT [MSMAS_RS10250] and MSMAS_RS14465 and argS [MSMAS_RS17625] and gatB [MSMAS_RS00460].
- NADPH + H+ + 14-methyl-3-oxo-pentadecanoyl-ACP <=> NADP + 14-methyl-3-hydroxy-pentadecanoyl-ACP in the cytosol. 14-methyl-3-oxo-pentadecanoyl-ACP:NADP+ oxidoreductase (EC 1.1.1.0), encoded by MSMAS_RS07755.
- CTP + 1,2-dianteisopentadecanoyl-sn-glycerol 3-phosphate <=> PPi + H+ + CDP-1,2-dianteisopentadecanoylglycerol in the cytosol. anteisopentadecanoyl-phosphatidate cytidylyltransferase (EC 2.7.7.41), encoded by MSMAS_RS06320.
- L-Serine + CDP-1,2-dianteisopentadecanoylglycerol => CMP + 2 H+ + Dianteisopentadecanoylphosphatidylserine in the cytosol. anteisopentadecanoyl-CDPdiacylglycerol-serine O-phosphatidyltransferase (EC 2.7.8.8), encoded by MSMAS_RS17330.
- 2 H+ + Dianteisopentadecanoylphosphatidylserine <=> CO2 + Dianteisopentadecanoylphosphatidylethanolamine in the cytosol. anteisopentadecanoyl-phosphatidylserine decarboxylase (EC 4.1.1.65), encoded by MSMAS_RS17335.
- Glycerol-3-phosphate + CDP-1,2-dianteisopentadecanoylglycerol <=> CMP + Dianteisopentadecanoylphosphatidylglycerophosphate in the cytosol. anteisopentadecanoyl-CDPdiacylglycerol:sn-glycerol-3-phosphate 3-phosphatidyltransferase (EC 2.7.8.5), encoded by MSMAS_RS15885 and MSMAS_RS16665.
- 45 UDP-glucose + Prenol-45n teichoic acid <=> 45 UDP + Prenol-45n teichoic acid-glucose substituted in the cytosol. Poly(glycerol-phosphate) alpha-glucosyltransferase (EC 2.4.1.52), encoded by MSMAS_RS17800.
- 24 UDP-glucose + Anteisopentadecanoyllipoteichoic acid (n=24), linked, unsubstituted <=> 24 UDP + Anteisopentadecanoyllipoteichoic acid (n=24), linked, glucose substituted in the cytosol. anteisopentadecanoyl-lipoteichoic acid synthesis (n=24), linked, glucose substituted (EC 2.4.1.52), encoded by MSMAS_RS17800.
- ATP + D-Fructose <=> ADP + H+ + D-fructose-6-phosphate in the cytosol. ATP:D-fructose 6-phosphotransferase (EC 2.7.1.1, 2.7.1.4), encoded by MSMAS_RS08245.
- D-mannose-6-phosphate <=> D-fructose-6-phosphate in the cytosol. D-mannose-6-phosphate aldose-ketose-isomerase (EC 5.3.1.8), encoded by MSMAS_RS04075 and MSMAS_RS04960 and MSMAS_RS04230 and MSMAS_RS08155 and MSMAS_RS03475.
- D-glucose-6-phosphate <=> D-fructose-6-phosphate in the cytosol. D-glucose-6-phosphate aldose-ketose-isomerase (EC 5.3.1.9), encoded by MSMAS_RS14435.
- ALCTT <=> 2-Oxo-3-hydroxyisovalerate in the cytosol. 2-Acetolactate methylmutase (EC 5.4.99.3), encoded by ilvC [MSMAS_RS03430].
- H2O + 5-Hydroxyisourate => CO2 + H+ + (R)-Allantoin in the cytosol. rxn04132, no gene assigned.
- ATP + CoA + fa1 => PPi + AMP + fa1coa in the cytosol. FACOAL140(ISO) (EC 6.2.1.3), encoded by MSMAS_RS03690 and MSMAS_RS12330.
- 24 UDP-glucose + Isotetradecanoyllipoteichoic acid (n=24), linked, unsubstituted <=> 24 UDP + Isotetradecanoyllipoteichoic acid (n=24), linked, glucose substituted in the cytosol. isotetradecanoyl-lipoteichoic acid synthesis (n=24), linked, glucose substituted (EC 2.4.1.52), encoded by MSMAS_RS17800.
- H+ + Malonate => CO2 + Acetate in the cytosol. malonate carboxy-lyase (biotin-independent/biotin-dependent) (EC 4.1.1.88, 4.1.1.89), encoded by MSMAS_RS15055.
- H2O + Glycerone-phosphate => Phosphate + Glycerone in the cytosol. Glycerone phosphate phosphohydrolase (alkaline optimum) (EC 3.1.3.1, 3.1.3.2), encoded by MSMAS_RS03900.
- ATP + CoA + fa11 => PPi + AMP + fa11coa in the cytosol. FACOAL170(ISO) (EC 6.2.1.3), encoded by MSMAS_RS03690 and MSMAS_RS12330.
- Glycerol-3-phosphate + fa11coa => CoA + 1-isoheptadecanoyl-sn-glycerol 3-phosphate in the cytosol. isoheptadecanoyl-glycerol-3-phosphate O-acyltransferase (EC 2.3.1.15), no gene assigned.
- fa11coa + 1-isoheptadecanoyl-sn-glycerol 3-phosphate => CoA + H+ + 1,2-diisoheptadecanoyl-sn-glycerol 3-phosphate in the cytosol. isoheptadecanoyl-1-acylglycerol-3-phosphate O-acyltransferase (EC 2.3.1.51), no gene assigned.
- CTP + 1,2-diisoheptadecanoyl-sn-glycerol 3-phosphate <=> PPi + H+ + CDP-1,2-diisoheptadecanoylglycerol in the cytosol. isoheptadecanoyl-phosphatidate cytidylyltransferase (EC 2.7.7.41), encoded by MSMAS_RS06320.
- L-Serine + CDP-1,2-diisoheptadecanoylglycerol => CMP + 2 H+ + Diisoheptadecanoylphosphatidylserine in the cytosol. isoheptadecanoyl-CDPdiacylglycerol-serine O-phosphatidyltransferase (EC 2.7.8.8), encoded by MSMAS_RS17330.
- 2 H+ + Diisoheptadecanoylphosphatidylserine <=> CO2 + Diisoheptadecanoylphosphatidylethanolamine in the cytosol. isoheptadecanoyl-phosphatidylserine decarboxylase (EC 4.1.1.65), encoded by MSMAS_RS17335.
- Glycerol-3-phosphate + CDP-1,2-diisoheptadecanoylglycerol <=> CMP + Diisoheptadecanoylphosphatidylglycerophosphate in the cytosol. isoheptadecanoyl-CDPdiacylglycerol:sn-glycerol-3-phosphate 3-phosphatidyltransferase (EC 2.7.8.5), encoded by MSMAS_RS15885 and MSMAS_RS16665.
- H2O + Diisoheptadecanoylphosphatidylglycerophosphate => Phosphate + H+ + Diisoheptadecanoylphosphatidylglycerol in the cytosol. isoheptadecanoyl-Phosphatidylglycerophosphate phosphohydrolase (EC 3.1.3.27), no gene assigned.
- 2 Diisoheptadecanoylphosphatidylglycerol => Glycerol + Isoheptadecanoylcardiolipin (B. subtilis) in the cytosol. isoheptadecanoyl-cardiolipin synthase, no gene assigned.
- 24 UDP-glucose + Isohexadecanoyllipoteichoic acid (n=24), linked, unsubstituted <=> 24 UDP + Isohexadecanoyllipoteichoic acid (n=24), linked, glucose substituted in the cytosol. isohexadecanoyl-lipoteichoic acid synthesis (n=24), linked, glucose substituted (EC 2.4.1.52), encoded by MSMAS_RS17800.
- 24 UDP-glucose + Isoheptadecanoyllipoteichoic acid (n=24), linked, unsubstituted <=> 24 UDP + Isoheptadecanoyllipoteichoic acid (n=24), linked, glucose substituted in the cytosol. isoheptadecanoyl-lipoteichoic acid synthesis (n=24), linked, glucose substituted (EC 2.4.1.52), encoded by MSMAS_RS17800.
- ATP + CoA + fa3 => PPi + AMP + fa3coa in the cytosol. FACOAL150(ISO) (EC 6.2.1.3), encoded by MSMAS_RS03690 and MSMAS_RS12330.
- CTP + 1,2-diisopentadecanoyl-sn-glycerol 3-phosphate <=> PPi + H+ + CDP-1,2-diisopentadecanoylglycerol in the cytosol. isopentadecanoyl-phosphatidate cytidylyltransferase (EC 2.7.7.41), encoded by MSMAS_RS06320.
- Glycerol-3-phosphate + CDP-1,2-diisopentadecanoylglycerol <=> CMP + Diisopentadecanoylphosphatidylglycerophosphate in the cytosol. isopentadecanoyl-CDPdiacylglycerol:sn-glycerol-3-phosphate 3-phosphatidyltransferase (EC 2.7.8.5), encoded by MSMAS_RS15885 and MSMAS_RS16665.
- L-Serine + CDP-1,2-diisopentadecanoylglycerol => CMP + 2 H+ + Diisopentadecanoylphosphatidylserine in the cytosol. isopentadecanoyl-CDPdiacylglycerol-serine O-phosphatidyltransferase (EC 2.7.8.8), encoded by MSMAS_RS17330.
- 2 H+ + Diisopentadecanoylphosphatidylserine <=> CO2 + Diisopentadecanoylphosphatidylethanolamine in the cytosol. isopentadecanoyl-phosphatidylserine decarboxylase (EC 4.1.1.65), encoded by MSMAS_RS17335.
- NAD + Dihydrolipoamide <=> NADH + H+ + Lipoamide in the cytosol. Dihydrolipoamide:NAD+ oxidoreductase (EC 1.8.1.4), encoded by MSMAS_RS07490.
- H2O + NAD + Formylmethanofuran => NADH + CO2 + Methanofuran in the cytosol. Formylmethanofuran:(NAD) oxidoreductase (EC 1.2.99.5), encoded by MSMAS_RS14375 or (MSMAS_RS14385 and MSMAS_RS16515 and MSMAS_RS14390 and MSMAS_RS06740 and MSMAS_RS14380 and MSMAS_RS06745) or (MSMAS_RS16505 and MSMAS_RS16510 and MSMAS_RS16500).
- NADPH + H+ + 6-methyl-3-oxo-heptanoyl-ACP <=> NADP + 6-methyl-3-hydroxy-heptanoyl-ACP in the cytosol. 6-methyl-3-oxo-heptanoyl-ACP:NADP+ oxidoreductase (EC 1.1.1.0), encoded by MSMAS_RS07755.
- Phosphate + Glycogen <=> Glucose-1-phosphate + glycogen(n-1) in the cytosol. 1,4-alpha-glucan-branching enzyme, encoded by glgP [MSMAS_RS08350].
- H2O + 5-Hydroxyisourate => CO2 + H+ + Allantoin in the cytosol. rxn04133, no gene assigned.
- 24 UDP-glucose + Stearoyllipoteichoic acid (n=24), linked, unsubstituted <=> 24 UDP + Stearoyllipoteichoic acid (n=24), linked, glucose substituted in the cytosol. stearoyl-lipoteichoic acid synthesis (n=24), linked, glucose substituted (EC 2.4.1.52), encoded by MSMAS_RS17800.
- NADPH + H+ + 12-methyl-3-oxo-tridecanoyl-ACP <=> NADP + 12-methyl-3-hydroxy-tridecanoyl-ACP in the cytosol. 12-methyl-3-oxo-tridecanoyl-ACP:NADP+ oxidoreductase (EC 1.1.1.0), encoded by MSMAS_RS07755.
- O2 + 2 2-Octaprenylphenol => 2 2-Octaprenyl-6-hydroxyphenol in the cytosol. 2-octaprenylphenol hydroxylase, no gene assigned.
- 2-Oxoglutarate + H+ + Isochorismate => CO2 + Pyruvate + SHCHC in the cytosol. menaquinone biosynthesis protein-related (EC 2.5.1.64, 4.1.1.71, 4.1.3.-), no gene assigned.
- 2 Phosphatidylglycerol dioctadecanoyl => Glycerol + Stearoylcardiolipin (B. subtilis) in the cytosol. stearoyl-cardiolipin synthase, no gene assigned.
- 2 O2 + 2 CoA + 2 CO2 + Pimeloyl-CoA => 2 H2O + 2 H+ + 3 Malonyl-CoA in the cytosol. Hypothetical enzyme, no gene assigned.
- O2 + 2-Octaprenyl-6-methoxyphenol => H2O + 2-Octaprenyl-6-methoxy-1,4-benzoquinone in the cytosol. 2-octaprenyl-6-methoxyphenol hydroxylase, no gene assigned.
- Formaldehyde + 3-Methyl-2-oxobutanoate => 2-Dehydropantoate in the cytosol. 2-dehydropantoate formaldehyde-lyase (3-methyl-2-oxobutanoate-forming) (EC 2.1.2.11, 4.1.2.12), no gene assigned.
- NAD + 4-Hydroxy-benzylalcohol => NADH + H+ + p-Hydroxybenzaldehyde in the cytosol. 4-hydroxy-benzyl-alcohol dehydrogenase, no gene assigned.
- 2 O2 + 2 H+ + CoproporphyrinogenIII => 2 CO2 + 2 H2O2 + ProtoporphyrinogenIX in the cytosol. coproporphyrinogen oxidase, no gene assigned.
- Isopentenyldiphosphate + all-trans-Heptaprenyl diphosphate => PPi + H+ + Farnesylfarnesylgeraniol in the cytosol. rxn12008 (EC 2.5.1.-), no gene assigned.
- H+ + strcoa + 1-octadecanoyl-sn-glycerol 3-phosphate => CoA + 1,2-dioctadecanoyl-sn-glycerol 3-phosphate in the cytosol. stearoyl-1-acylglycerol-3-phosphate O-acyltransferase (EC 2.3.1.51), no gene assigned.
- H2O + Tetradecenoyl-ACP => HMA in the cytosol. (3R)-3-Hydroxypalmitoyl-[acyl-carrier-protein] hydro-lyase, no gene assigned.
- S-Adenosyl-L-methionine + Tetrahydropteroyltri-L-glutamate => S-Adenosyl-homocysteine + H+ + 5-Methyltetrahydropteroyltri-L-glutamate in the cytosol. Methyltransferase (EC 2.1.1.-), encoded by MSMAS_RS17595 and MSMAS_RS04455 and MSMAS_RS17590.
- 2 S-Adenosyl-homocysteine + 2 H+ + Theophylline => 2 S-Adenosyl-L-methionine + XAN in the cytosol. rxn12060, no gene assigned.
- S-Adenosyl-L-methionine + Putrescine => CO2 + 5-Methylthioadenosine + Spermidine in the cytosol. Spermidine synthase, no gene assigned.
- H+ + 5-Methylthioadenosine + L-Homoserine => H2O + S-Adenosyl-L-methionine in the cytosol. S-Adenosyl-L-methionine hydrolase (EC 3.3.1.2), no gene assigned.
- NADPH + H+ + 13-methyl-3-oxo-tetra-decanoyl-ACP <=> NADP + 13-methyl-3-hydroxy-tetra-decanoyl-ACP in the cytosol. 13-methyl-3-oxo-tetra-decanoyl-ACP:NADP+ oxidoreductase (EC 1.1.1.0), encoded by MSMAS_RS07755.
- 13-methyl-3-hydroxy-tetra-decanoyl-ACP => H2O + 13-methyl-trans-tetra-dec-2-enoyl-ACP in the cytosol. 13-methyl-3-hydroxy-tetra-decanoyl-ACP hydro-lyase (EC 4.2.1.0), no gene assigned.
- NADH + H+ + 13-methyl-trans-tetra-dec-2-enoyl-ACP => NAD + 13-methyl-tetra-decanoyl-ACP in the cytosol. 13-methyl-trans-tetra-dec-2-enoyl-ACP:NAD+ oxidoreductase (A-specific) (EC 1.3.1.0), no gene assigned.
- Malonyl-acyl-carrierprotein- + 13-methyl-tetra-decanoyl-ACP => CO2 + ACP + 15-methyl-3-oxo-hexa-decanoyl-ACP in the cytosol. 13-methyl-tetra-decanoyl-ACP:malonyl-[acyl-carrier-protein] C-acyltransferase (decarboxylating) (EC 2.3.1.0), no gene assigned.
- Myristoyl-CoA + ACP => CoA + Myristoyl-ACP in the cytosol. [Acyl-carrier-protein] acetyltransferase, no gene assigned.
- Isovaleryl-CoA + ACP => CoA + H+ + isovaleryl-ACP in the cytosol. 3-methylbutanoyl-CoA:[acyl-carrier-protein] transferase (EC 2.3.1.0), no gene assigned.
- Malonyl-acyl-carrierprotein- + isovaleryl-ACP => CO2 + ACP + 5-methyl-3-oxo-hexanoyl-ACP in the cytosol. 3-methylbutanoyl-ACP:malonyl-[acyl-carrier-protein] C-acyltransferase (decarboxylating) (EC 2.3.1.0), no gene assigned.
- 2-Methylbutyryl-CoA + ACP => CoA + H+ + 2-methylbutyryl-ACP in the cytosol. 2-methylbutanoyl-CoA:[acyl-carrier-protein] transferase (EC 2.3.1.0), no gene assigned.
- Malonyl-acyl-carrierprotein- + 2-methylbutyryl-ACP => CO2 + ACP + 4-methyl-3-oxo-hexanoyl-ACP in the cytosol. 4-methyl-3-oxo-hexanoyl-ACP:malonyl-[acyl-carrier-protein] C-acyltransferase (decarboxylating) (EC 2.3.1.0), no gene assigned.
- NADPH + H+ + 4-methyl-3-oxo-hexanoyl-ACP <=> NADP + 4-methyl-3-hydroxy-hexanoyl-ACP in the cytosol. 4-methyl-3-oxo-hexanoyl-ACP:NADP+ oxidoreductase (EC 1.1.1.0), encoded by MSMAS_RS07755.
- 4-methyl-3-hydroxy-hexanoyl-ACP => H2O + 4-methyl-trans-hex-2-enoyl-ACP in the cytosol. 4-methyl-3-hydroxy-hexanoyl-ACP hydro-lyase (EC 4.2.1.0), no gene assigned.
- NADPH + H+ + 4-methyl-trans-hex-2-enoyl-ACP => NADP + 4-methyl-hexanoyl-ACP in the cytosol. 4-methyl-trans-hex-2-enoyl-ACP:NADP+ oxidoreductase (A-specific) (EC 1.3.1.0), no gene assigned.
- Malonyl-acyl-carrierprotein- + 4-methyl-hexanoyl-ACP => CO2 + ACP + 6-methyl-3-oxo-octanoyl-ACP in the cytosol. 4-methyl-hexanoyl-ACP:malonyl-[acyl-carrier-protein] C-acyltransferase (decarboxylating) (EC 2.3.1.0), no gene assigned.
- NADPH + H+ + 6-methyl-3-oxo-octanoyl-ACP <=> NADP + 6-methyl-3-hydroxy-octanoyl-ACP in the cytosol. 6-methyl-3-oxo-octanoyl-ACP:NADP+ oxidoreductase (EC 1.1.1.0), encoded by MSMAS_RS07755.
- 6-methyl-3-hydroxy-octanoyl-ACP => H2O + 6-methyl-trans-oct-2-enoyl-ACP in the cytosol. 6-methyl-3-hydroxy-octanoyl-ACP hydro-lyase (EC 4.2.1.0), no gene assigned.
- NADH + H+ + 6-methyl-trans-oct-2-enoyl-ACP => NAD + 6-methyl-octanoyl-ACP in the cytosol. 6-methyl-trans-oct-2-enoyl-ACP:NAD+ oxidoreductase (A-specific) (EC 1.3.1.0), no gene assigned.
- Malonyl-acyl-carrierprotein- + 6-methyl-octanoyl-ACP => CO2 + ACP + 8-methyl-3-oxo-decanoyl-ACP in the cytosol. 6-methyl-octanoyl-ACP:malonyl-[acyl-carrier-protein] C-acyltransferase (decarboxylating) (EC 2.3.1.0), no gene assigned.
- NADPH + H+ + 8-methyl-3-oxo-decanoyl-ACP <=> NADP + 8-methyl-3-hydroxy-decanoyl-ACP in the cytosol. 8-methyl-3-oxo-decanoyl-ACP:NADP+ oxidoreductase (EC 1.1.1.0), encoded by MSMAS_RS07755.
- 8-methyl-3-hydroxy-decanoyl-ACP => H2O + 8-methyl-trans-dec-2-enoyl-ACP in the cytosol. 8-methyl-3-hydroxy-decanoyl-ACP hydro-lyase (EC 4.2.1.0), no gene assigned.
- NADH + H+ + 8-methyl-trans-dec-2-enoyl-ACP => NAD + 8-methyl-decanoyl-ACP in the cytosol. 8-methyl-trans-dec-2-enoyl-ACP:NAD+ oxidoreductase (A-specific) (EC 1.3.1.0), no gene assigned.
- Malonyl-acyl-carrierprotein- + 8-methyl-decanoyl-ACP => CO2 + ACP + 10-methyl-3-oxo-dodecanoyl-ACP in the cytosol. 8-methyl-decanoyl-ACP:malonyl-[acyl-carrier-protein] C-acyltransferase (decarboxylating) (EC 2.3.1.0), no gene assigned.
- NADPH + H+ + 10-methyl-3-oxo-dodecanoyl-ACP <=> NADP + 10-methyl-3-hydroxy-dodecanoyl-ACP in the cytosol. 10-methyl-3-oxo-dodecanoyl-ACP:NADP+ oxidoreductase (EC 1.1.1.0), encoded by MSMAS_RS07755.
- 10-methyl-3-hydroxy-dodecanoyl-ACP => H2O + 10-methyl-trans-dodec-2-enoyl-ACP in the cytosol. 10-methyl-3-hydroxy-dodecanoyl-ACP hydro-lyase (EC 4.2.1.0), no gene assigned.
- NADPH + H+ + 10-methyl-trans-dodec-2-enoyl-ACP => NADP + 10-methyl-dodecanoyl-ACP in the cytosol. 10-methyl-trans-dodec-2-enoyl-ACP:NADP+ oxidoreductase (A-specific) (EC 1.3.1.0), no gene assigned.
- Malonyl-acyl-carrierprotein- + 10-methyl-dodecanoyl-ACP => CO2 + ACP + 12-methyl-3-oxo-tetra-decanoyl-ACP in the cytosol. 10-methyl-dodecanoyl-ACP:malonyl-[acyl-carrier-protein] C-acyltransferase (decarboxylating) (EC 2.3.1.0), no gene assigned.
- NADPH + H+ + 12-methyl-3-oxo-tetra-decanoyl-ACP <=> NADP + 12-methyl-3-hydroxy-tetra-decanoyl-ACP in the cytosol. 12-methyl-3-oxo-tetra-decanoyl-ACP:NADP+ oxidoreductase (EC 1.1.1.0), encoded by MSMAS_RS07755.
- 12-methyl-3-hydroxy-tetra-decanoyl-ACP => H2O + 12-methyl-trans-tetra-dec-2-enoyl-ACP in the cytosol. 12-methyl-3-hydroxy-tetra-decanoyl-ACP hydro-lyase (EC 4.2.1.0), no gene assigned.
- NADH + H+ + 12-methyl-trans-tetra-dec-2-enoyl-ACP => NAD + 12-methyl-tetra-decanoyl-ACP in the cytosol. 12-methyl-trans-tetra-dec-2-enoyl-ACP:NAD+ oxidoreductase (A-specific) (EC 1.3.1.0), no gene assigned.
- Malonyl-acyl-carrierprotein- + 12-methyl-tetra-decanoyl-ACP => CO2 + ACP + 14-methyl-3-oxo-hexa-decanoyl-ACP in the cytosol. 12-methyl-tetra-decanoyl-ACP:malonyl-[acyl-carrier-protein] C-acyltransferase (decarboxylating) (EC 2.3.1.0), no gene assigned.
- NADPH + H+ + 14-methyl-3-oxo-hexa-decanoyl-ACP <=> NADP + 14-methyl-3-hydroxy-hexa-decanoyl-ACP in the cytosol. 14-methyl-3-oxo-hexa-decanoyl-ACP:NADP+ oxidoreductase (EC 1.1.1.0), encoded by MSMAS_RS07755.
- 14-methyl-3-hydroxy-hexa-decanoyl-ACP => H2O + 14-methyl-trans-hexa-dec-2-enoyl-ACP in the cytosol. 14-methyl-3-hydroxy-hexa-decanoyl-ACP hydro-lyase (EC 4.2.1.0), no gene assigned.
- NADPH + H+ + 14-methyl-trans-hexa-dec-2-enoyl-ACP => NADP + 14-methyl-hexa-decanoyl-ACP in the cytosol. 14-methyl-trans-hexa-dec-2-enoyl-ACP:NADP+ oxidoreductase (A-specific) (EC 1.3.1.0), no gene assigned.
- CoA + 2 H+ + 14-methyl-hexa-decanoyl-ACP => fa12coa + ACP in the cytosol. 14-methyl-hexa-decanoyl-ACP:[acyl-carrier-protein] transferase (EC 2.3.1.0), no gene assigned.
- NADPH + H+ + 5-methyl-3-oxo-hexanoyl-ACP <=> NADP + 5-methyl-3-hydroxy-hexanoyl-ACP in the cytosol. 5-methyl-3-oxo-hexanoyl-ACP:NADP+ oxidoreductase (EC 1.1.1.0), encoded by MSMAS_RS07755.
- 5-methyl-3-hydroxy-hexanoyl-ACP => H2O + 5-methyl-trans-hex-2-enoyl-ACP in the cytosol. 5-methyl-3-hydroxy-hexanoyl-ACP hydro-lyase (EC 4.2.1.0), no gene assigned.
- NADPH + H+ + 5-methyl-trans-hex-2-enoyl-ACP => NADP + 5-methyl-hexanoyl-ACP in the cytosol. 5-methyl-trans-hex-2-enoyl-ACP:NADP+ oxidoreductase (A-specific) (EC 1.3.1.0), no gene assigned.
- Malonyl-acyl-carrierprotein- + 5-methyl-hexanoyl-ACP => CO2 + ACP + 7-methyl-3-oxo-octanoyl-ACP in the cytosol. 5-methyl-hexanoyl-ACP:malonyl-[acyl-carrier-protein] C-acyltransferase (decarboxylating) (EC 2.3.1.0), no gene assigned.
- NADPH + H+ + 7-methyl-3-oxo-octanoyl-ACP <=> NADP + 7-methyl-3-hydroxy-octanoyl-ACP in the cytosol. 7-methyl-3-oxo-octanoyl-ACP:NADP+ oxidoreductase (EC 1.1.1.0), encoded by MSMAS_RS07755.
- 7-methyl-3-hydroxy-octanoyl-ACP => H2O + 7-methyl-trans-oct-2-enoyl-ACP in the cytosol. 7-methyl-3-hydroxy-octanoyl-ACP hydro-lyase (EC 4.2.1.0), no gene assigned.
- NADPH + H+ + 7-methyl-trans-oct-2-enoyl-ACP => NADP + 7-methyl-octanoyl-ACP in the cytosol. 7-methyl-trans-oct-2-enoyl-ACP:NADP+ oxidoreductase (A-specific) (EC 1.3.1.0), no gene assigned.
- Malonyl-acyl-carrierprotein- + 7-methyl-octanoyl-ACP => CO2 + ACP + 9-methyl-3-oxo-decanoyl-ACP in the cytosol. 7-methyl-octanoyl-ACP:malonyl-[acyl-carrier-protein] C-acyltransferase (decarboxylating) (EC 2.3.1.0), no gene assigned.
- NADPH + H+ + 9-methyl-3-oxo-decanoyl-ACP <=> NADP + 9-methyl-3-hydroxy-decanoyl-ACP in the cytosol. 9-methyl-3-oxo-decanoyl-ACP:NADP+ oxidoreductase (EC 1.1.1.0), encoded by MSMAS_RS07755.
- 9-methyl-3-hydroxy-decanoyl-ACP => H2O + 9-methyl-trans-dec-2-enoyl-ACP in the cytosol. 9-methyl-3-hydroxy-decanoyl-ACP hydro-lyase (EC 4.2.1.0), no gene assigned.
- NADH + H+ + 9-methyl-trans-dec-2-enoyl-ACP => NAD + 9-methyl-decanoyl-ACP in the cytosol. 9-methyl-trans-dec-2-enoyl-ACP:NAD+ oxidoreductase (A-specific) (EC 1.3.1.0), no gene assigned.
- Malonyl-acyl-carrierprotein- + 9-methyl-decanoyl-ACP => CO2 + ACP + 11-methyl-3-oxo-dodecanoyl-ACP in the cytosol. 9-methyl-decanoyl-ACP:malonyl-[acyl-carrier-protein] C-acyltransferase (decarboxylating) (EC 2.3.1.0), no gene assigned.
- NADPH + H+ + 11-methyl-3-oxo-dodecanoyl-ACP <=> NADP + 11-methyl-3-hydroxy-dodecanoyl-ACP in the cytosol. 11-methyl-3-oxo-dodecanoyl-ACP:NADP+ oxidoreductase (EC 1.1.1.0), encoded by MSMAS_RS07755.
- 11-methyl-3-hydroxy-dodecanoyl-ACP => H2O + 11-methyl-trans-dodec-2-enoyl-ACP in the cytosol. 11-methyl-3-hydroxy-dodecanoyl-ACP hydro-lyase (EC 4.2.1.0), no gene assigned.
- NADH + H+ + 11-methyl-trans-dodec-2-enoyl-ACP => NAD + 11-methyl-dodecanoyl-ACP in the cytosol. 11-methyl-trans-dodec-2-enoyl-ACP:NAD+ oxidoreductase (A-specific) (EC 1.3.1.0), no gene assigned.
- Malonyl-acyl-carrierprotein- + 11-methyl-dodecanoyl-ACP => CO2 + ACP + 13-methyl-3-oxo-tetra-decanoyl-ACP in the cytosol. 11-methyl-dodecanoyl-ACP:malonyl-[acyl-carrier-protein] C-acyltransferase (decarboxylating) (EC 2.3.1.0), no gene assigned.
- NADPH + H+ + 15-methyl-3-oxo-hexa-decanoyl-ACP <=> NADP + 15-methyl-3-hydroxy-hexa-decanoyl-ACP in the cytosol. 15-methyl-3-oxo-hexa-decanoyl-ACP:NADP+ oxidoreductase (EC 1.1.1.0), encoded by MSMAS_RS07755.
- 15-methyl-3-hydroxy-hexa-decanoyl-ACP => H2O + 15-methyl-trans-hexa-dec-2-enoyl-ACP in the cytosol. 15-methyl-3-hydroxy-hexa-decanoyl-ACP hydro-lyase (EC 4.2.1.0), no gene assigned.
- NADPH + H+ + 15-methyl-trans-hexa-dec-2-enoyl-ACP => NADP + 15-methyl-hexa-decanoyl-ACP in the cytosol. 15-methyl-trans-hexa-dec-2-enoyl-ACP:NADP+ oxidoreductase (A-specific) (EC 1.3.1.0), no gene assigned.
- CoA + 2 H+ + 15-methyl-hexa-decanoyl-ACP => fa11coa + ACP in the cytosol. 15-methyl-hexa-decanoyl-ACP:[acyl-carrier-protein] transferase (EC 2.3.1.0), no gene assigned.
- H2O + trdox + Peptide-L-methionine <=> trdrd + Peptide-L-methionine (R)-S-oxide in the cytosol. peptide-methionine:thioredoxin-disulfide S-oxidoreductase (EC 1.8.4.12), encoded by msrB [MSMAS_RS16160].
- H2O2 + trdrd => 2 H2O + trdox in the cytosol. hydrogen peroxide reductase (thioredoxin) (EC 1.11.1.-), encoded by MSMAS_RS12530 and MSMAS_RS13870 and trxA [MSMAS_RS04580].

Genes: MSMAS_RS17800, MSMAS_RS03690, MSMAS_RS12330, acnA, scpB, MSMAS_RS05910, MSMAS_RS01435, dnaG, MSMAS_RS08570, smc, MSMAS_RS10675, gyrA, gyrB, MSMAS_RS17330, map, MSMAS_RS05395, pepD, MSMAS_RS15885, MSMAS_RS16665, MSMAS_RS06320, MSMAS_RS17595, MSMAS_RS04455, MSMAS_RS17590, MSMAS_RS07755, budA, MSMAS_RS10395, MSMAS_RS17655, porB, porA, porD, MSMAS_RS12500, purE, thiC, MSMAS_RS17335, MSMAS_RS15435, MSMAS_RS06795, gatC, MSMAS_RS15570, metG, gatA, lysS, MSMAS_RS05205, MSMAS_RS07360, cysS, hisS, ileS, leuS, alaS, MSMAS_RS17000, serS, aspS, pheS, pheT, MSMAS_RS14465, argS, gatB, MSMAS_RS05595, MSMAS_RS14065, hisC, MSMAS_RS12460, MSMAS_RS08245, ilvC, MSMAS_RS04075, MSMAS_RS04960, MSMAS_RS04230, MSMAS_RS08155, MSMAS_RS03475, MSMAS_RS15055, msrB, MSMAS_RS03900, MSMAS_RS14435, MSMAS_RS07490, ilvN, MSMAS_RS03420, MSMAS_RS03385, MSMAS_RS14375, MSMAS_RS14385, MSMAS_RS16515, MSMAS_RS14390, MSMAS_RS06740, MSMAS_RS14380, MSMAS_RS06745, MSMAS_RS16505, MSMAS_RS16510, MSMAS_RS16500, glgP, MSMAS_RS12530, MSMAS_RS13870, trxA